EMBL GEMs Staphylococcus simiae CCM 7213: TCA cycle
Organism: Staphylococcus simiae CCM 7213
4 reactions and 6 genes.
The model file names no subsystems; reactions are grouped by the subsystem or pathway that their identifiers have in BiGG, VMH, KEGG or MetaCyc, so a group may be only a fragment of its pathway.

1. 2-oxoglutarate synthase (rev), EC 1.2.7.3
   2-Oxoglutarate + CoA + H+ + Oxidized ferredoxin → CO2 + Succinyl-CoA + Reduced ferredoxin  (cytosol)
   Genes: WP_002463865.1 and WP_002463866.1

2. Pyruvate carboxylase, EC 6.4.1.1
   ATP + Bicarbonate + Pyruvate → ADP + H+ + Oxaloacetate + Phosphate  (cytosol)
   Genes: WP_002462707.1

3. Pyruvate dehydrogenase (dihydrolipoamide dehydrogenase) reversible, EC 1.8.1.4
   NAD+ + Dihydrolipoamide → H+ + NADH + Lipoamide  (cytosol)
   Genes: WP_002463482.1 or WP_002465239.1

4. Oxoglutarate dehydrogenase (lipoamide), EC 1.2.4.2
   2-Oxoglutarate + H+ + Lipoamide ⇌ CO2 + S Succinyldihydrolipoamide  (cytosol)
   Genes: WP_002464638.1

Genes: WP_002464638.1, WP_002463865.1, WP_002463866.1, WP_002462707.1, WP_002463482.1, WP_002465239.1